Organism: Brucella pseudogrignonensis. Proteins placed by automatic annotation (unreviewed entries).

Sub-pathway: L-leucine from 3-methyl-2-oxobutanoate
Step 1 of 4: 2-isopropylmalate synthase (EC 2.3.3.13). Genes: leuA (CEV34_0604, A0A256GSR0)
  3-methyl-2-oxobutanoate + acetyl-CoA + H2O = (2S)-2-isopropylmalate + CoA + H(+) [RHEA:21524]
Step 2 of 4: 3-isopropylmalate dehydratase (EC 4.2.1.33). Genes: leuD (CEV34_3911, A0A256G882), leuC (CEV34_1336, A0A256GLT7)
  (2R,3S)-3-isopropylmalate = (2S)-2-isopropylmalate [RHEA:32287]
Step 3 of 4: 3-isopropylmalate dehydrogenase (EC 1.1.1.85). Genes: leuB (CEV34_3924, A0A1A9FP25)
  (2R,3S)-3-isopropylmalate + NAD(+) = 4-methyl-2-oxopentanoate + CO2 + NADH [RHEA:32271]
Step 4 of 4: branched-chain-amino-acid transaminase (EC 2.6.1.42). Genes: ilvE (CEV34_0556, A0A256GSK3)
  L-leucine + 2-oxoglutarate = 4-methyl-2-oxopentanoate + L-glutamate [RHEA:18321]
  L-isoleucine + 2-oxoglutarate = (S)-3-methyl-2-oxopentanoate + L-glutamate [RHEA:24801]
  L-valine + 2-oxoglutarate = 3-methyl-2-oxobutanoate + L-glutamate [RHEA:24813]

Pathway: L-leucine biosynthesis (amino-acid biosynthesis) in Brucella pseudogrignonensis.
